# C.cajan_15439 targets

Organism: Cajanus cajan
Source: PlantRegMap
Method: promoter motif matches that lie in conserved elements or pass the FunTFBS conservation filter

Targets with a functional binding site (FunTFBS) (27):
C.cajan_02591 C.cajan_05907 C.cajan_10095 C.cajan_11001 C.cajan_11304 C.cajan_11855 C.cajan_12188 C.cajan_13186 C.cajan_13817 C.cajan_13834 C.cajan_17579 C.cajan_18511 C.cajan_21007 C.cajan_21530 C.cajan_21860 C.cajan_22314 C.cajan_22994 C.cajan_23580 C.cajan_23837 C.cajan_24457 C.cajan_26595 C.cajan_26691 C.cajan_41102 C.cajan_41988 C.cajan_43239
C.cajan_44422 C.cajan_46953

Targets with a motif in a conserved element (216):
C.cajan_00116, C.cajan_00174, C.cajan_00799, C.cajan_00808, C.cajan_01221, C.cajan_01368, C.cajan_01507, C.cajan_01644, C.cajan_01670, C.cajan_01695, C.cajan_01829, C.cajan_01857, C.cajan_02029, C.cajan_02253, C.cajan_02299, C.cajan_02305, C.cajan_02613, C.cajan_02670, C.cajan_02738, C.cajan_02870, C.cajan_03079, C.cajan_04044, C.cajan_04095, C.cajan_04175, C.cajan_04383,
C.cajan_04484, C.cajan_04510, C.cajan_05154, C.cajan_05224, C.cajan_05521, C.cajan_05539, C.cajan_05549, C.cajan_05624, C.cajan_05871, C.cajan_05894, C.cajan_05897, C.cajan_05898, C.cajan_06025, C.cajan_06286, C.cajan_06985, C.cajan_07278, C.cajan_07319, C.cajan_07327, C.cajan_07521, C.cajan_07635, C.cajan_07649, C.cajan_07843, C.cajan_07868, C.cajan_08081, C.cajan_08280,
C.cajan_08331, C.cajan_08565, C.cajan_08571, C.cajan_08575, C.cajan_08722, C.cajan_08802, C.cajan_08852, C.cajan_09195, C.cajan_09495, C.cajan_09500, C.cajan_09545, C.cajan_09550, C.cajan_09714, C.cajan_09850, C.cajan_10120, C.cajan_10207, C.cajan_10260, C.cajan_10286, C.cajan_10294, C.cajan_10778, C.cajan_10954, C.cajan_11397, C.cajan_11942, C.cajan_11951, C.cajan_11962,
C.cajan_12124, C.cajan_12662, C.cajan_12873, C.cajan_12906, C.cajan_13447, C.cajan_13548, C.cajan_13841, C.cajan_14114, C.cajan_14588, C.cajan_14603, C.cajan_14607, C.cajan_14841, C.cajan_15536, C.cajan_15588, C.cajan_15606, C.cajan_16128, C.cajan_16262, C.cajan_16381, C.cajan_16496, C.cajan_16616, C.cajan_16868, C.cajan_17064, C.cajan_17200, C.cajan_17218, C.cajan_17260,
C.cajan_17448, C.cajan_17578, C.cajan_17832, C.cajan_17857, C.cajan_18083, C.cajan_18601, C.cajan_18619, C.cajan_18632, C.cajan_18852, C.cajan_19019, C.cajan_19027, C.cajan_19028, C.cajan_19076, C.cajan_19223, C.cajan_19480, C.cajan_19490, C.cajan_19537, C.cajan_19581, C.cajan_19916, C.cajan_20776, C.cajan_21019, C.cajan_21215, C.cajan_21346, C.cajan_21387, C.cajan_21588,
C.cajan_21641, C.cajan_22207, C.cajan_22289, C.cajan_22296, C.cajan_22412, C.cajan_22488, C.cajan_22870, C.cajan_22913, C.cajan_23017, C.cajan_23191, C.cajan_23208, C.cajan_23316, C.cajan_23353, C.cajan_24012, C.cajan_24015, C.cajan_24031, C.cajan_24070, C.cajan_24622, C.cajan_24693, C.cajan_24702, C.cajan_24738, C.cajan_24852, C.cajan_24868, C.cajan_24876, C.cajan_25095,
C.cajan_25438, C.cajan_25859, C.cajan_26209, C.cajan_26551, C.cajan_26632, C.cajan_26692, C.cajan_26851, C.cajan_28124, C.cajan_28340, C.cajan_29098, C.cajan_29341, C.cajan_29645, C.cajan_30134, C.cajan_30778, C.cajan_31015, C.cajan_31389, C.cajan_31965, C.cajan_31975, C.cajan_32428, C.cajan_32858, C.cajan_32956, C.cajan_32998, C.cajan_33352, C.cajan_33537, C.cajan_33558,
C.cajan_33863, C.cajan_34060, C.cajan_34069, C.cajan_34143, C.cajan_34243, C.cajan_34473, C.cajan_35404, C.cajan_35407, C.cajan_35508, C.cajan_35510, C.cajan_35526, C.cajan_35878, C.cajan_36011, C.cajan_36153, C.cajan_36226, C.cajan_36592, C.cajan_36849, C.cajan_37920, C.cajan_38078, C.cajan_38189, C.cajan_38611, C.cajan_38931, C.cajan_39150, C.cajan_39601, C.cajan_39707,
C.cajan_39762, C.cajan_39816, C.cajan_39862, C.cajan_40558, C.cajan_40592, C.cajan_40611, C.cajan_40642, C.cajan_40747, C.cajan_42148, C.cajan_43610, C.cajan_44960, C.cajan_45524, C.cajan_46001, C.cajan_46853, C.cajan_47488, C.cajan_47545
